Cytoskeleton organisation > microfilament network > actin polymerisation > actin capping protein heterodimer > component alpha
Phyllostachys edulis, MapMan bin assignment (PLAZA 5.0)

Identifier: 20.2.2.7.1
Parent bin: Cytoskeleton organisation > microfilament network > actin polymerisation > actin capping protein heterodimer

Genes assigned to this bin (7):
PH02Gene11276 PH02Gene21764 PH02Gene23105 PH02Gene28925 PH02Gene29729 PH02Gene46059 PH02Gene47015
